Organism: Methylibium petroleiphilum PM1. Proteins placed by automatic annotation (unreviewed entries).

Sub-pathway: pyridoxine 5'-phosphate from D-erythrose 4-phosphate
Step 3 of 5: phosphoserine transaminase (EC 2.6.1.52). Genes: serC (Mpe_A2240, A2SI07)
  O-phospho-L-serine + 2-oxoglutarate = 3-phosphooxypyruvate + L-glutamate [RHEA:14329]
  4-(phosphooxy)-L-threonine + 2-oxoglutarate = (R)-3-hydroxy-2-oxo-4-phosphooxybutanoate + L-glutamate [RHEA:16573]
Step 5 of 5: pyridoxine 5'-phosphate synthase (EC 2.6.99.2). Genes: pdxJ (Mpe_A0653, A2SDH6)
  3-amino-2-oxopropyl phosphate + 1-deoxy-D-xylulose 5-phosphate = pyridoxine 5'-phosphate + phosphate + 2 H2O + H(+) [RHEA:15265]

Pathway: pyridoxine 5'-phosphate biosynthesis (cofactor biosynthesis) in Methylibium petroleiphilum PM1.
